GDP-L-fucose biosynthesis I (from GDP-D-mannose)

Organism: Vitis vinifera
Source: GrapeCyc enzyme list, placed on PMN pathways by enzyme name (computationally predicted pathway/genome database)

Reaction steps:
1. GDP-α-D-mannose => GDP-4-dehydro-α-D-rhamnose + H2O (EC 4.2.1.47; GDPMANDEHYDRA-RXN)
   enzyme: GDP-mannose 4,6-dehydratase, encoded by Vitvi04g02147
2. GDP-4-dehydro-α-D-rhamnose => GDP-4-dehydro-6-deoxy-β-L-galactose (EC 5; FCLEPIM-RXN)
   enzyme: GDP-L-fucose synthase, encoded by Vitvi11g00809
3. GDP-4-dehydro-6-deoxy-β-L-galactose + NADPH + H+ => GDP-β-L-fucose + NADP+ (EC 1; FCLREDUCT-RXN)
   enzyme: GDP-L-fucose synthase, encoded by Vitvi11g00809

Genes (2): Vitvi04g02147, Vitvi11g00809

Identifier: PWY-66
Synonyms: GDP-L-fucose biosynthesis I (de novo synthesis)
Pathway class: GDP-sugar Biosynthesis
Linked pathways: GDP-α-D-mannose -> GDP-mannose biosynthesis; GDP-α-D-mannose -> GDP-mannose biosynthesis
Evidence in the reference record: experimental

Summary (from the reference record of this pathway):
General Information: L-Fucose is an important monosaccharide found in a diverse array of organisms. It is a carbohydrate component of bacterial lipopolysaccharides, mammalian and plant glycoproteins (such as the human antigenic glycoproteins or glycolipids of erythrocyte membranes) and various plant cell wall polysaccharides. It is found in xyloglucans and rhamnogalacturonans I and II. Fucosylation is performed by fucosyltransferases which require the activated form GDP-L-fucose (GDP-Fuc) as the donor substrate. The formation of UDP-Fuc occurs via two routes: a) a de novo synthesis route from GDP-D-mannose (this pathway), and b) a salvage pathway leading to the formation of UDP-Fuc from free L-fucose (GDP-L-fucose biosynthesis II (from L-fucose)). Key Notes on the Enzymes: The de novo synthesis of GDP-Fuc from GDP-D-mannose (GDP-Man) comprises three catalytic steps, a 4,6-dehydration, a 3,5-epimerization, and a 4-reduction. The first reaction step is catalyzed by GDP-D-mannose-4,6-dehydratase which involved the formation of the intermediate GDP-4-keto-6-deoxy-D-mannose. In Arabidopsis, the MUR1 encodes a protein which was shown to possess this catalytic activity. In Arabidopsis, E.coli and humans, the second and third reactions steps have been shown to be catalyzed by a single bifunctional polypeptide: GDP-4-keto-6-deoxymannose-3,5-epimerase-4-reductase [PMID 12881408, 9525924, 8910301]. The coexpression of Arabidopsis thaliana MUR1 and GER1 (encoding for GDP-4-keto-6-deoxymannose-3,5-epimerase-4-reductase) genes in yeast cells led to the production of GDP-Fuc from GDP-Man [PMID 12881408].
